Threonine degradation

Organism: Phaseolus vulgaris
Source: Plant Reactome R-PVU-1119271; GO: L-threonine catabolic process (GO:0006567)

Inferred computationally, by protein orthology, from the curated rice pathway; names of forms and residue numbers follow that pathway's proteins.

Parent pathway: Amino acid catabolism

Steps (the source gives no order):

Reaction 1: Methylglyoxal formation from amino acetone
Inputs: aminoacetone [cytosol] + H2O + O2 [cytosol]
Outputs: NH3 [cytosol] + H2O2 [cytosol] + MGXL [cytosol]
Enzyme or catalyst: Homologues of Amine oxidase [cytosol], primary methylamine oxidase activity (EC 1.4.3.21)
Where:
  MGXL = methylglyoxal
  Homologues of Amine oxidase = any of PHAVU_003G106200g, PHAVU_003G040500g, LOC137828995, LOC137828884, LOC137827701

Reaction 2: Threonine to glycine formation
Inputs: L-Thr
Outputs: Gly + CH3CHO
Location: cytosol
Enzyme or catalyst: Homologues of Threonine aldolase, L-allo-threonine aldolase activity (EC 4.1.2.49)
Where:
  L-Thr = L-threonine zwitterion
  Gly = glycine zwitterion
  CH3CHO = acetaldehyde
  Homologues of Threonine aldolase = any of LOC137817301, LOC137831826

Participating genes (7): LOC137817301, LOC137827701, LOC137828884, LOC137828995, LOC137831826, PHAVU_003G040500g, PHAVU_003G106200g